Organism: Aurantiacibacter xanthus. Proteins placed by automatic annotation (unreviewed entries).

Sub-pathway: heme O from protoheme
Step 1 of 1: heme o synthase (EC 2.5.1.141). Genes: ctaB (D2V17_10955, A0A3A1P548)
  heme b + (2E,6E)-farnesyl diphosphate + H2O = Fe(II)-heme o + diphosphate [RHEA:28070]

Pathway: heme O biosynthesis (porphyrin-containing compound metabolism) in Aurantiacibacter xanthus.
